Pathway: Vitamin B6 metabolism - Shewanella denitrificans
KEGG pathway sdn00750
Organism: Shewanella denitrificans (Prokaryotes > Bacteria > other Gammaproteobacteria > Shewanella)
Genes are placed on KEGG's reference pathway by orthology. The organism may not use every step.
Class: Metabolism > Metabolism of cofactors and vitamins

## Pyridoxal phosphate biosynthesis, erythrose-4P => pyridoxal-P (module M00124, complete in this genome)
Step 1: D-Erythrose 4-phosphate <=> 4-Phospho-D-erythronate. D-Erythrose 4-phosphate + NAD+ + H2O <=> 4-Phospho-D-erythronate + NADH + H+ (R01825, EC 1.2.1.72). Catalysed by D-erythrose 4-phosphate dehydrogenase: Sden_1084.
Step 2: 4-Phospho-D-erythronate <=> 2-Oxo-3-hydroxy-4-phosphobutanoate. 4-Phospho-D-erythronate + NAD+ <=> 2-Oxo-3-hydroxy-4-phosphobutanoate + NADH + H+ (R04210, EC 1.1.1.290). Catalysed by erythronate-4-phosphate dehydrogenase: Sden_1483.
Step 3: 2-Oxo-3-hydroxy-4-phosphobutanoate <=> O-Phospho-4-hydroxy-L-threonine. O-Phospho-4-hydroxy-L-threonine + 2-Oxoglutarate <=> 2-Oxo-3-hydroxy-4-phosphobutanoate + L-Glutamate (R05085, EC 2.6.1.52). Catalysed by phosphoserine aminotransferase: Sden_1947.
Step 4: O-Phospho-4-hydroxy-L-threonine => 2-Amino-3-oxo-4-phosphonooxybutyrate. O-Phospho-4-hydroxy-L-threonine + NAD+ <=> 2-Amino-3-oxo-4-phosphonooxybutyrate + NADH + H+ (R05681, EC 1.1.1.262). Catalysed by 4-hydroxythreonine-4-phosphate dehydrogenase: Sden_2887.
Step 5: 2-Amino-3-oxo-4-phosphonooxybutyrate => 3-Amino-2-oxopropyl phosphate. 2-Amino-3-oxo-4-phosphonooxybutyrate <=> 3-Amino-2-oxopropyl phosphate + CO2 (R07406, EC 1.1.1.262). Catalysed by 4-hydroxythreonine-4-phosphate dehydrogenase: Sden_2887.
Step 6: 3-Amino-2-oxopropyl phosphate => Pyridoxine phosphate. 3-Amino-2-oxopropyl phosphate + 1-Deoxy-D-xylulose 5-phosphate <=> Pyridoxine phosphate + Orthophosphate + 2 H2O (R05838, EC 2.6.99.2). Catalysed by pyridoxine 5-phosphate synthase: Sden_2763.
Step 7: Pyridoxine phosphate => Pyridoxal phosphate. Pyridoxine phosphate + Oxygen <=> Hydrogen peroxide + Pyridoxal phosphate (R00278, EC 1.4.3.5). Catalysed by pyridoxamine 5'-phosphate oxidase: Sden_1170, Sden_2277.

## Further reactions
* O-Phospho-4-hydroxy-L-threonine => 4-Hydroxy-L-threonine. O-Phospho-4-hydroxy-L-threonine + H2O <=> 4-Hydroxy-L-threonine + Orthophosphate (R05086, EC 4.2.3.1). Catalysed by threonine synthase: Sden_2738.
* Pyridoxine <=> Pyridoxal. Pyridoxine + Oxygen <=> Pyridoxal + Hydrogen peroxide (R01711, EC 1.4.3.5). Catalysed by pyridoxamine 5'-phosphate oxidase: Sden_1170, Sden_2277.
* Pyridoxamine phosphate => Pyridoxal phosphate. Pyridoxamine phosphate + H2O + Oxygen <=> Pyridoxal phosphate + Ammonia + Hydrogen peroxide (R00277, EC 1.4.3.5). Catalysed by pyridoxamine 5'-phosphate oxidase: Sden_1170, Sden_2277.
* Pyridoxamine <=> Pyridoxal. Pyridoxamine + H2O + Oxygen <=> Pyridoxal + Ammonia + Hydrogen peroxide (R01710, EC 1.4.3.5). Catalysed by pyridoxamine 5'-phosphate oxidase: Sden_1170, Sden_2277.

## Modules complete in this genome
* Pyridoxal phosphate biosynthesis, erythrose-4P => pyridoxal-P (M00124)
